L-valine biosynthesis in Prevotella veroralis F0319

Class: Amino-acid biosynthesis. Proteins placed by automatic annotation (unreviewed entries).

Sub-pathway: L-valine from pyruvate
Step 4 of 4: branched-chain-amino-acid transaminase (EC 2.6.1.42). Genes: ilvE (HMPREF0973_01562, C9MPM1)
  L-leucine + 2-oxoglutarate = 4-methyl-2-oxopentanoate + L-glutamate [RHEA:18321]
  L-valine + 2-oxoglutarate = 3-methyl-2-oxobutanoate + L-glutamate [RHEA:24813]
  L-isoleucine + 2-oxoglutarate = (S)-3-methyl-2-oxopentanoate + L-glutamate [RHEA:24801]
